Lipopolysaccharide biosynthesis in Psychrobacter glaciei
Subsystem of Psychrobacter_glaciei_S2_bc02__testmultiplegenomes_RAST_fbamodel_SEED_model (TheMEMOLab/SalmonMicrobialGenomeAtlas_SMGA), a genome-scale metabolic model of Psychrobacter glaciei. It holds 18 reactions and 14 genes.
The model file names no subsystems; reactions are grouped by the subsystem or pathway that their identifiers have in BiGG, VMH, KEGG or MetaCyc, so a group may be only a fragment of its pathway.

reaction | equation | compartment | EC | gene rule | PMID
phosphoenolpyruvate D arabinose 5 phosphate C 1 carboxyvinyltransferase phosphate hydrolysing 2 carboxy 2 oxoethyl forming | H2O + Phosphoenolpyruvate + D-Arabinose5-phosphate → Phosphate + 3-Deoxy-D-manno-octulosonate8-phosphate | cytosol_0 | 2.5.1.55, 4.1.2.16 | Psychrobacter_glaciei_S2_bc02__testmultiplegenomes.RAST.CDS.1209 | -
3-Deoxy-D-manno-octulosonate-8-phosphate 8-phosphohydrolase | H2O + 3-Deoxy-D-manno-octulosonate8-phosphate → Phosphate + KDO | cytosol_0 | 3.1.3.45 | Psychrobacter_glaciei_S2_bc02__testmultiplegenomes.RAST.CDS.799 | -
CTP:3-deoxy-D-manno-octulosonate cytidylyltransferase | CTP + KDO → PPi + H+ + CMP-KDO | cytosol_0 | 2.7.7.38 | Psychrobacter_glaciei_S2_bc02__testmultiplegenomes.RAST.CDS.750 or Psychrobacter_glaciei_S2_bc02__testmultiplegenomes.RAST.CDS.749 | -
CMP 3 deoxy D manno oct 2 ulosonate KDO lipid IVA 3 deoxy D manno oct 2 ulosonate transferase | CMP-KDO + KDO-lipid IV(A) ⇌ CMP + H+ + kdo2-lipid iva | cytosol_0 | 2.4.99.13 | Psychrobacter_glaciei_S2_bc02__testmultiplegenomes.RAST.CDS.1143 | -
Endotoxin Synthesis (lauroyl transferase) | kdo2-lipid iva + Dodecanoyl-ACP → Lauroyl-KDO2-lipid IV(A) + ACP | cytosol_0 | 2.3.1.-, 2.3.1.241 | Psychrobacter_glaciei_S2_bc02__testmultiplegenomes.RAST.CDS.2929 or Psychrobacter_glaciei_S2_bc02__testmultiplegenomes.RAST.CDS.140 | -
Endotoxin Synthesis (myristoyl transferase) | Myristoyl-ACP + Lauroyl-KDO2-lipid IV(A) → ACP + kdo2-lipid a | cytosol_0 | 2.3.1.- | unknown gene | -
CMP 3 deoxy D manno oct 2 ulosonate lipid IVA 3 deoxy D manno oct 2 ulosonate transferase | CMP-KDO + Lipid IV(A) ⇌ CMP + H+ + KDO-lipid IV(A) | cytosol_0 | 2.4.99.12 | Psychrobacter_glaciei_S2_bc02__testmultiplegenomes.RAST.CDS.1143 | -
3 Hydroxytetradecanoly acyl carrier protein UDP N acetyl glucosamine 3 O 3 hydroxytetradecanoyltransferase | UDP-N-acetylglucosamine + H+ + HMA → UDP-3-O-(beta-hydroxymyristoyl)-N-acetylglucosamine + ACP | cytosol_0 | 2.3.1.129 | Psychrobacter_glaciei_S2_bc02__testmultiplegenomes.RAST.CDS.1111 or Psychrobacter_glaciei_S2_bc02__testmultiplegenomes.RAST.CDS.2749 | -
UDP 3 O 3R 3 hydroxymyristoyl N acetylglucosamine amidohydrolase | H2O + UDP-3-O-(beta-hydroxymyristoyl)-N-acetylglucosamine ⇌ Acetate + UDP-3-O-(beta-hydroxymyristoyl)-D-glucosamine | cytosol_0 | 3.5.1.108 | Psychrobacter_glaciei_S2_bc02__testmultiplegenomes.RAST.CDS.1396 | -
3R 3 hydroxymyristoyl acyl carrier protein UDP 3 O 3R 3 hydroxymyristoyl alpha D glucosamine N acetyltransferase | UDP-3-O-(beta-hydroxymyristoyl)-D-glucosamine + HMA → UDP-2,3-bis(3-hydroxytetradecanoyl)glucosamine + ACP | cytosol_0 | 2.3.1.191 | Psychrobacter_glaciei_S2_bc02__testmultiplegenomes.RAST.CDS.1114 | -
UDP 2 3 bis3 hydroxytetradecanoylglucosamine 2 3 bis 3 hydroxytetradecanoyl alpha D glucosaminyl 1 phosphate 2 3 bis3 hydroxytetradecanoyl glucosaminyltransferase | UDP-2,3-bis(3-hydroxytetradecanoyl)glucosamine + Lipid X ⇌ UDP + Lipid A disaccharide | cytosol_0 | 2.4.1.182 | Psychrobacter_glaciei_S2_bc02__testmultiplegenomes.RAST.CDS.64 | -
ATP 2 3 2 3 tetrakis3 hydroxytetradecanoyl D glucosaminyl beta D 1 6 glucosaminyl alpha phosphate 4 O phosphotransferase | ATP + Lipid A disaccharide → ADP + H+ + Lipid IV(A) | cytosol_0 | 2.7.1.130 | Psychrobacter_glaciei_S2_bc02__testmultiplegenomes.RAST.CDS.751 | -
UDP 2 3 bis3R 3 hydroxymyristoyl alpha D glucosamine 2 3 bis3R 3 hydroxymyristoyl beta D glucosaminyl 1 phosphate phosphohydrolase | H2O + UDP-2,3-bis(3-hydroxytetradecanoyl)glucosamine → 2 H+ + UMP + Lipid X | cytosol_0 | 3.6.1.54 | Psychrobacter_glaciei_S2_bc02__testmultiplegenomes.RAST.CDS.2949 | -
D glycero beta D manno heptose 7 phosphate aldose ketose isomerase | Sedoheptulose7-phosphate → D-Glycero-D-manno-heptose7-phosphate | cytosol_0 | 5.3.1.28 | unknown gene | -
ATP D glycero beta D manno heptose 7 phosphate 1 phosphotransferase | D-Glycero-D-manno-heptose7-phosphate + ATP → D-Glycero-D-manno-heptose1-7-bisphosphate + ADP + H+ | cytosol_0 | 2.7.1.167 | unknown gene | -
D glycero beta D manno heptose 1 7 bisphosphate 7 phosphohydrolase | D-Glycero-D-manno-heptose1-7-bisphosphate + H2O → D-Glycero-D-manno-heptose1-phosphate + Phosphate | cytosol_0 | 3.1.3.82 | unknown gene | -
ATP D glycero beta D manno heptose 1 phosphate adenylyltransferase | ATP + D-Glycero-D-manno-heptose1-phosphate → PPi + ADP-D-glycero-D-manno-heptose | cytosol_0 | 2.7.7.70 | unknown gene | -
ADP-D-glycero-D-manno-heptose 6-epimerase | ADP-D-glycero-D-manno-heptose → ADP-L-glycero-D-manno-heptose | cytosol_0 | 5.1.3.20 | unknown gene | -